Organism: Pantoea vagans. Proteins placed by automatic annotation (unreviewed entries).

Member: glucuronate isomerase (EC 5.3.1.12). Genes: uxaC (LK04_09370, A0A0U3URQ9)
  D-glucuronate = D-fructuronate [RHEA:13049]
  aldehydo-D-galacturonate = keto-D-tagaturonate [RHEA:27702]
Member: mannonate dehydratase (EC 4.2.1.8). Genes: uxuA (LK04_02495, A0A0U3KRJ2), uxuA (LK04_09360, A0A0U3TF53)
  D-mannonate = 2-dehydro-3-deoxy-D-gluconate + H2O [RHEA:20097]
Member: glucuronate isomerase (EC 5.3.1.12). Genes: uxaC (LK04_01670, A0A0U3SZJ1)
  aldehydo-D-galacturonate = keto-D-tagaturonate [RHEA:27702]
  D-glucuronate = D-fructuronate [RHEA:13049]

Pathway: pentose and glucuronate interconversion (carbohydrate metabolism) in Pantoea vagans.
